Organism: Pseudomonas bharatica CSV86. Proteins placed by automatic annotation (unreviewed entries).

Sub-pathway: betaine from betaine aldehyde
Step 1 of 1: betaine-aldehyde dehydrogenase (EC 1.2.1.8); choline dehydrogenase (EC 1.1.99.1). Genes: betA (CSV86_027830, L1M4I4)
  betaine aldehyde + NAD(+) + H2O = glycine betaine + NADH + 2 H(+) [RHEA:15305]
  choline + A = betaine aldehyde + AH2 [RHEA:17433]
Step 1 of 1: betaine-aldehyde dehydrogenase (EC 1.2.1.8). Genes: betB (CSV86_027835, L1M4S1)
  betaine aldehyde + NAD(+) + H2O = glycine betaine + NADH + 2 H(+) [RHEA:15305]
  betaine aldehyde + NADP(+) + H2O = glycine betaine + NADPH + 2 H(+) [RHEA:30067]

Not placed at a step:
Other members. Genes: betI (CSV86_027840, L1M427)

Pathway: betaine biosynthesis via choline pathway (amine and polyamine biosynthesis) in Pseudomonas bharatica CSV86.
